Pathway: Parathyroid hormone synthesis, secretion and action - Panthera pardus (leopard)
KEGG pathway ppad04928
Organism: Panthera pardus (leopard) (Eukaryotes > Animals > Mammals > Carnivora)
Derived from the reference map by orthology, which does not show that the pathway is active here.
Class: Organismal Systems > Endocrine system

Interactions and regulation (reference wiring, genes placed by orthology):
* Calcium cation activates CASR.
* CASR activates GNAI2/GNAI1/GNAI3 and GNAQ/GNA11.
* GNAI2/GNAI1/GNAI3 inhibits ADCY1 group (ADCY1, ADCY2, ADCY3, ADCY4, ADCY5, ADCY6, ADCY7, ADCY8, ADCY9).
* ADCY1 group activates 3',5'-Cyclic AMP.
* GNAQ/GNA11 activates PLCB3 group (PLCB3, PLCB2, PLCB4, PLCB1).
* PLCB3 group activates D-myo-Inositol 1,4,5-trisphosphate.
* D-myo-Inositol 1,4,5-trisphosphate activates ITPR1/ITPR2/ITPR3.
* GCM2/GCM1 induces expression of PTH.
* MAFB induces expression of PTH.
* GATA3 induces expression of PTH.
* SP1 induces expression of PTH.
* FGF23 activates FGFR1.
* FGFR1 binds KL.
* Calcitriol activates VDR.
* VDR represses expression of PTH.
* MAPK1/MAPK3 activates EGR1.
* EGR1 represses expression of PTH.
* The complex of FGFR1 + KL indirectly activates MAPK1/MAPK3.
* MAPK1/MAPK3 activates SGK1 by phosphorylation.
* MAPK1/MAPK3 indirectly inhibits CYP27B1.
* MAPK1/MAPK3 indirectly activates CYP24A1.
* SGK1 activates WNK2 group (WNK2, WNK4, WNK3, WNK1) and NHERF1 by phosphorylation.
* WNK2 group activates TRPV5 and OXSR1/STK39 by phosphorylation.
* OXSR1/STK39 activates SLC12A3 by phosphorylation.
* Calcium cation activates PRKCA/PRKCB/PRKCG.
* PRKCA/PRKCB/PRKCG activates TRPV5 and NHERF1 by phosphorylation.
* SLC34A3/SLC34A1/SLC34A2 binds NHERF1.
* PTH activates PTH1R.
* PTH1R activates ARRB2/ARRB1, GNAQ/GNA11, 109253465 [GNAS]/109253466 [GNAS], GNA12/GNA13 and GNAI2/GNAI1/GNAI3.
* PLCB3 group activates Diacylglycerol.
* Diacylglycerol activates PRKCA/PRKCB/PRKCG.
* GNA12/GNA13 activates ARHGEF1/ARHGEF11/AKAP13.
* ARHGEF1/ARHGEF11/AKAP13 activates RHOA.
* RHOA activates PLD2/PLD1.
* 109253465 [GNAS]/109253466 [GNAS] activates ADCY1 group.
* 3',5'-Cyclic AMP activates PRKACB/PRKACA.
* PRKACB/PRKACA indirectly activates CYP27B1.
* PRKACB/PRKACA indirectly inhibits CYP24A1 and MEF2A/MEF2C/MEF2D.
* PRKACB/PRKACA activates TRPV5, NHERF1, NACA, CREB1 group (CREB1, ATF2, CREB3L1, CREB3L3, CREB3L4, CREB3L2, CREB3, ATF4, CREB5, ATF6B) and RUNX2 by phosphorylation.
* PRKACB/PRKACA indirectly induces expression of NR4A2.
* NR4A2 induces expression of FGF23.
* MEF2A/MEF2C/MEF2D induces expression of SOST.
* RUNX2 induces expression of MMP13.
* CREB1 group induces expression of TNFSF11, BCL2, CDKN1A and FOS.
* ARRB2/ARRB1 activates ARAF/BRAF/RAF1.
* ARAF/BRAF/RAF1 activates MAP2K1 by phosphorylation.
* MAP2K1 activates MAPK1/MAPK3 by phosphorylation.
* GNAI2/GNAI1/GNAI3 activates MMP14 group (MMP14, MMP15, MMP16, MMP17, MMP24, MMP25).
* MMP14 group activates HBEGF.
* HBEGF activates EGFR.
* EGFR indirectly activates MAPK1/MAPK3.
* PTHLH activates PTH1R.
* The complex of NACA + JUND induces expression of BGLAP and LRP5/LRP6.
* FOS binds RUNX2.

Genes:
* PLD2 (109246097): phospholipase D2 [K01115; EC 3.1.4.4]
* PLD1 (109275130): phospholipase D1 isoform X1 [K01115; EC 3.1.4.4]
* BCL2 (109275625): apoptosis regulator Bcl-2 [K02161]
* PRKCA (109277056): protein kinase C alpha type isoform X1 [K02677; EC 2.7.11.13]
* LRP5 (109246877): low-density lipoprotein receptor-related protein 5 [K03068]
* LRP6 (109268615): low-density lipoprotein receptor-related protein 6 [K03068]
* NACA (109270348): nascent polypeptide-associated complex subunit alpha [K03626]
* PRKACB (109246175): cAMP-dependent protein kinase catalytic subunit beta isoform X1 [K04345; EC 2.7.11.11]
* PRKACA (109253991): cAMP-dependent protein kinase catalytic subunit alpha isoform X1 [K04345; EC 2.7.11.11]
* GNA12 (109251142): guanine nucleotide-binding protein subunit alpha-12 isoform X1 [K04346]
* EGFR (109267979): epidermal growth factor receptor isoform X1 [K04361; EC 2.7.10.1]
* FGFR1 (109262303): fibroblast growth factor receptor 1 isoform X1 [K04362; EC 2.7.10.1]
* BRAF (109269114): serine/threonine-protein kinase B-raf isoform X1 [K04365; EC 2.7.11.1]
* RAF1 (109257492): RAF proto-oncogene serine/threonine-protein kinase isoform X1 [K04366; EC 2.7.11.1]
* MAP2K1 (109262816): dual specificity mitogen-activated protein kinase kinase 1 isoform X1 [K04368; EC 2.7.12.2]
* MAPK1 (109259699): mitogen-activated protein kinase 1 [K04371; EC 2.7.11.24]
* MAPK3 (109261343): mitogen-activated protein kinase 3 [K04371; EC 2.7.11.24]
* ATF4 (109265586): cyclic AMP-dependent transcription factor ATF-4 [K04374]
* FOS (109253856): proto-oncogene c-Fos [K04379]
* ARRB2 (109246096): beta-arrestin-2 [K04439]
* ARRB1 (109267207): beta-arrestin-1 isoform X1 [K04439]
* JUND (109247615): transcription factor jun-D [K04449]
* ATF2 (109273371): cyclic AMP-dependent transcription factor ATF-2 isoform X1 [K04450]
* MEF2C (109274878): myocyte-specific enhancer factor 2C isoform X1 [K04454]
* RHOA (109247805): transforming protein RhoA [K04513]
* PTH1R (109247966): parathyroid hormone receptor 1 [K04585]
* CASR (109266471): extracellular calcium-sensing receptor isoform X1 [K04612]
* GNAI2 (109247840): guanine nucleotide-binding protein G(i) subunit alpha-2 [K04630]
* GNAI1 (109268145): guanine nucleotide-binding protein G(i) subunit alpha-1 [K04630]
* GNAI3 (109272000): guanine nucleotide-binding protein G(k) subunit alpha [K04630]
* 109253465: guanine nucleotide-binding protein G(s) subunit alpha [K04632]
* 109253466: guanine nucleotide-binding protein G(s) subunit alpha [K04632]
* GNAQ (109275364): guanine nucleotide-binding protein G(q) subunit alpha isoform X1 [K04634]
* GNA11 (109255970): guanine nucleotide-binding protein subunit alpha-11 [K04635]
* GNA13 (109277047): guanine nucleotide-binding protein subunit alpha-13 [K04639]
* SP1 (109249199): transcription factor Sp1 [K04684]
* ITPR1 (109254652): inositol 1,4,5-trisphosphate receptor type 1 isoform X1 [K04958]
* ITPR2 (109268756): inositol 1,4,5-trisphosphate receptor type 2 isoform X1 [K04959]
* ITPR3 (109271454): inositol 1,4,5-trisphosphate receptor type 3 isoform X1 [K04960]
* TRPV5 (109268873): transient receptor potential cation channel subfamily V member 5 [K04974]
* PTH (109271163): parathyroid hormone [K05261]
* TNFSF11 (109265885): tumor necrosis factor ligand superfamily member 11 [K05473]
* PLCB3 (109246661): 1-phosphatidylinositol 4,5-bisphosphate phosphodiesterase beta-3 isoform X1 [K05858; EC 3.1.4.11]
* PLCB2 (109263166): 1-phosphatidylinositol 4,5-bisphosphate phosphodiesterase beta-2 isoform X1 [K05858; EC 3.1.4.11]
* PLCB4 (109274721): 1-phosphatidylinositol 4,5-bisphosphate phosphodiesterase beta-4 isoform X1 [K05858; EC 3.1.4.11]
* PLCB1 (109274722): 1-phosphatidylinositol 4,5-bisphosphate phosphodiesterase beta-1 isoform X1 [K05858; EC 3.1.4.11]
* CREB1 (109265159): cyclic AMP-responsive element-binding protein 1 isoform X1 [K05870]
* CDKN1A (109271531): cyclin-dependent kinase inhibitor 1 [K06625]
* CYP24A1 (109272242): vitamin D3 24-hydroxylase [K07436; EC 1.14.15.16]
* CYP27B1 (109270394): calcidiol 1-monooxygenase (25-hydroxyvitamin D3 1alpha-hydroxylase) [K07438; EC 1.14.15.18]
* MMP14 (109255047): matrix metalloproteinase-14 (membrane-inserted) [K07763; EC 3.4.24.80]
* MMP13 (109257531): matrix metalloproteinase-13 (collagenase 3) [K07994; EC 3.4.24.-]
* MMP15 (109270849): matrix metalloproteinase-15 (membrane-inserted) [K07995; EC 3.4.24.-]
* MMP16 (109269455): matrix metalloproteinase-16 (membrane-inserted) [K07996; EC 3.4.24.-]
* MMP17 (109260078): matrix metalloproteinase-17 (membrane-inserted) [K07997; EC 3.4.24.-]
* MMP24 (109272520): matrix metalloproteinase-24 (membrane-inserted) [K08002; EC 3.4.24.-]
* MMP25 (109278435): matrix metalloproteinase-25 (membrane-inserted) [K08003; EC 3.4.24.-]
* ADCY1 (109267948): adenylate cyclase type 1 [K08041; EC 4.6.1.1]
* ADCY2 (109267830): adenylate cyclase type 2 isoform X1 [K08042; EC 4.6.1.1]
* ADCY3 (109267527): adenylate cyclase type 3 isoform X1 [K08043; EC 4.6.1.1]
* ADCY4 (109254969): adenylate cyclase type 4 isoform X1 [K08044; EC 4.6.1.1]
* ADCY5 (109266493): adenylate cyclase type 5 isoform X1 [K08045; EC 4.6.1.1]
* ADCY6 (109249043): adenylate cyclase type 6 [K08046; EC 4.6.1.1]
* ADCY7 (109270953): adenylate cyclase type 7 isoform X1 [K08047; EC 4.6.1.1]
* ADCY8 (109273118): adenylate cyclase type 8 isoform X1 [K08048; EC 4.6.1.1]
* ADCY9 (109278247): adenylate cyclase type 9 [K08049; EC 4.6.1.1]
* HBEGF (109252164): proheparin-binding EGF-like growth factor [K08523]
* RXRA (109258269): retinoic acid receptor RXR-alpha isoform X1 [K08524]
* RXRB (109271425): retinoic acid receptor RXR-beta isoform X1 [K08525]
* RXRG (109276632): retinoic acid receptor RXR-gamma isoform X1 [K08526]
* VDR (109249026): vitamin D3 receptor [K08539]
* NR4A2 (109271410): nuclear receptor subfamily 4 group A member 2 [K08558]
* OXSR1 (109248750): serine/threonine-protein kinase OSR1 isoform X1 [K08835; EC 2.7.11.1]
* STK39 (109272435): STE20/SPS1-related proline-alanine-rich protein kinase isoform X1 [K08835; EC 2.7.11.1]
* ARAF (109248156): serine/threonine-protein kinase A-Raf [K08845; EC 2.7.11.1]
* WNK2 (109257874): serine/threonine-protein kinase WNK2 [K08867; EC 2.7.11.1]
* WNK4 (109258562): serine/threonine-protein kinase WNK4 isoform X1 [K08867; EC 2.7.11.1]
* WNK3 (109259221): serine/threonine-protein kinase WNK3 isoform X1 [K08867; EC 2.7.11.1]
* WNK1 (109276237): serine/threonine-protein kinase WNK1 isoform X1 [K08867; EC 2.7.11.1]
* MAFB (109272442): transcription factor MAFB [K09036]
* CREB5 (109263891): cyclic AMP-responsive element-binding protein 5 isoform X1 [K09047]
* CREB3L1 (109245089): cyclic AMP-responsive element-binding protein 3-like protein 1 [K09048]
* CREB3L3 (109255940): cyclic AMP-responsive element-binding protein 3-like protein 3 isoform X1 [K09048]
* CREB3L4 (109256215): cyclic AMP-responsive element-binding protein 3-like protein 4 isoform X1 [K09048]
* CREB3L2 (109269067): cyclic AMP-responsive element-binding protein 3-like protein 2 isoform X1 [K09048]
* CREB3 (109270166): cyclic AMP-responsive element-binding protein 3 [K09048]
* ATF6B (109260558): cyclic AMP-dependent transcription factor ATF-6 beta isoform X1 [K09049]
* EGR1 (109252131): early growth response protein 1 [K09203]
* MEF2A (109273352): MADS-box transcription enhancer factor 2A [K09260]
* MEF2D (109256298): myocyte-specific enhancer factor 2D isoform X1 [K09262]
* RUNX2 (109271691): runt-related transcription factor 2 isoform X1 [K09278]
* ARHGEF1 (109257994): rho guanine nucleotide exchange factor 1 isoform X1 [K12330]
* ARHGEF11 (109256241): rho guanine nucleotide exchange factor 11-like isoform X1 [K12331]
* PDE4D (109246432): cAMP-specific 3',5'-cyclic phosphodiesterase 4D isoform X1 [K13293; EC 3.1.4.53]
* PDE4C (109247614): cAMP-specific 3',5'-cyclic phosphodiesterase 4C [K13293; EC 3.1.4.53]
* PDE4A (109254111): cAMP-specific 3',5'-cyclic phosphodiesterase 4A isoform X1 [K13293; EC 3.1.4.53]
* PDE4B (109266724): cAMP-specific 3',5'-cyclic phosphodiesterase 4B isoform X1 [K13293; EC 3.1.4.53]
* SGK1 (109249901): serine/threonine-protein kinase Sgk1 isoform X1 [K13302; EC 2.7.11.1]
* NHERF1 (109276974): sodium/hydrogen exchange regulatory cofactor NHE-RF1 [K13365]
* SLC12A3 (109270884): solute carrier family 12 (sodium/chloride transporter), member 3 [K14426]
* SLC34A3 (109260226): solute carrier family 34 (sodium-dependent phosphate cotransporter) [K14683]
* SLC34A1 (109267581): solute carrier family 34 (sodium-dependent phosphate cotransporter) [K14683]
* SLC34A2 (109269578): solute carrier family 34 (sodium-dependent phosphate cotransporter) [K14683]
* KL (109266060): klotho [K14756; EC 3.2.1.31]
* AKAP13 (109273393): A-kinase anchor protein 13 isoform X1 [K16529]
* SOST (109258243): sclerostin [K16834]
* GATA3 (109273747): GATA-binding protein 3 [K17895]
* PRKCB (109255537): protein kinase C beta type isoform X1 [K19662; EC 2.7.11.13]
* PRKCG (109259277): protein kinase C gamma type isoform X1 [K19663; EC 2.7.11.13]
* GCM2 (109249567): chorion-specific transcription factor GCM [K21598]
* GCM1 (109271761): chorion-specific transcription factor GCM [K21598]
* FGF23 (109276197): fibroblast growth factor 23 [K22428]
* PTHLH (109268779): parathyroid hormone-related hormone [K22608]
* BGLAP (109256290): osteocalcin [K22609]
